cinnamoyl-CoA biosynthesis

Organism: Trifolium pratense
Source: RedcloverCyc enzyme list, placed on PMN pathways by enzyme name (computationally predicted pathway/genome database)

Identifier: PWY-6457
Synonyms: (E)-cinnamoyl-CoA biosynthesis; trans-cinnamoyl-coenzyme A biosynthesis; cinnamoyl-CoA biosynthesis
Pathway class: Aromatic Compound Biosynthesis; Cinnamate Biosynthesis
Linked pathways: salicylate -> volatile benzenoid biosynthesis I (ester formation); benzoyl-CoA -> volatile benzenoid biosynthesis I (ester formation)
Evidence in the reference record: experimental
References: PMID 12502351, 12082112, 12511484, 19896942

Summary (from the reference record of this pathway):
General Background (E)-cinnamoyl-CoA and the closely related compound, 4-coumaroyl-CoA are important precursors to a number of compound classes, including phenylpropanoids, flavonoids, and volatile benzenoids in plants and polyketides in plants and bacteria [PMID 12502351, 19258320]. Members of these classes can play many roles, for instance as defense, signaling, pigment, and aroma compounds. About This Pathway Both (E)-cinnamoyl-CoA and 4-coumaroyl-CoA are derived from trans-cinnamate produced from L-phenylalanine by the activity of a phenylalanine ammonia lysase (PAL). Their only structural difference is the presence of a hydroxyl group in the 4-position on the benzene ring. If the hydroxyl group is added directly to trans-cinnamate, then 4-coumaroyl-CoA can be made without a (E)-cinnamoyl-CoA intermediate (see phenylpropanoid biosynthesis, initial reactions and phenylpropanoid biosynthesis). However, as shown in this pathway, trans-cinnamate can be also be a direct substrate for a CoA ligase. In some cases, the (E)-cinnamoyl-CoA generated by this enzyme may be used directly in secondary metabolic pathways (e.g. benzoate biosynthesis I (CoA-dependent, β-oxidative), pinobanksin biosynthesis), however, it may also be used to produce 4-coumaroyl-CoA through a late hydroxylation (e.g. curcuminoid biosynthesis). Although PAL has been well-characterized in plants since its initial discovery in 1961 [PMID 14458851], it wasn't until much later than an enzyme believed to be responsible for catalyzing the second step in this pathway was first identified in bacteria [PMID 12502351]. In plants, the first step in this pathway is often rate limiting, for example, in the production of flavonoids. Therefore, expression levels and activity levels of PAL are often highly regulated and changes are induced by different stresses (rev. in [PMID 17612622], ex. in [PMID 16456646]).

Reaction steps:
1. L-phenylalanine => trans-cinnamate + ammonium (EC 4.3.1.25, 4.3.1.24; PHENYLALANINE-AMMONIA-LYASE-RXN)
   enzyme: phenylalanine ammonia-lyase, encoded by TP57577_TGAC_V2_GENE16051, TP57577_TGAC_V2_GENE16058, TP57577_TGAC_V2_GENE16033, TP57577_TGAC_V2_GENE16065, TP57577_TGAC_V2_GENE11497, TP57577_TGAC_V2_GENE36469, TP57577_TGAC_V2_GENE35217, TP57577_TGAC_V2_GENE35895, TP57577_TGAC_V2_GENE1967, TP57577_TGAC_V2_GENE9372, TP57577_TGAC_V2_GENE11622
2. trans-cinnamate + coenzyme A + ATP => (E)-cinnamoyl-CoA + AMP + diphosphate (EC 6.2.1; RXN-2001)
   no enzyme is linked to this step in the database

Genes (11): TP57577_TGAC_V2_GENE16051, TP57577_TGAC_V2_GENE16058, TP57577_TGAC_V2_GENE16033, TP57577_TGAC_V2_GENE16065, TP57577_TGAC_V2_GENE11497, TP57577_TGAC_V2_GENE36469, TP57577_TGAC_V2_GENE35217, TP57577_TGAC_V2_GENE35895, TP57577_TGAC_V2_GENE1967, TP57577_TGAC_V2_GENE9372, TP57577_TGAC_V2_GENE11622
